One carbon pool by folate - Drosophila serrata
KEGG pathway dsr00670
Organism: Drosophila serrata (Eukaryotes > Animals > Insects > Diptera)
Derived from the reference map by orthology, which does not show that the pathway is active here.
Class: Metabolism > Metabolism of cofactors and vitamins

## C1-unit interconversion, eukaryotes (module M00141, complete in this genome)
1) Tetrahydrofolate <=> 5,10-Methylenetetrahydrofolate. 5,10-Methylenetetrahydrofolate + Glycine + H2O <=> Tetrahydrofolate + L-Serine (R00945, EC 2.1.2.1). Catalysed by glycine hydroxymethyltransferase: Shmt (110181477).
2) 5,10-Methylenetetrahydrofolate <=> 5,10-Methenyltetrahydrofolate. 5,10-Methylenetetrahydrofolate + NADP+ <=> 5,10-Methenyltetrahydrofolate + NADPH (R01220, EC 1.5.1.5). Catalysed by methylenetetrahydrofolate dehydrogenase (NADP+) / methenyltetrahydrofolate cyclohydrolase / formyltetrahydrofolate synthetase: pug (110189968). Alternatively: 5,10-Methylenetetrahydrofolate + NAD+ <=> 5,10-Methenyltetrahydrofolate + NADH (R01218, EC 1.5.1.15). Catalysed by methylenetetrahydrofolate dehydrogenase(NAD+) / 5,10-methenyltetrahydrofolate cyclohydrolase: Nmdmc (110186939).
3) 5,10-Methenyltetrahydrofolate <=> 10-Formyltetrahydrofolate. 5,10-Methenyltetrahydrofolate + H2O <=> 10-Formyltetrahydrofolate + H+ (R01655, EC 3.5.4.9). Catalysed by methylenetetrahydrofolate dehydrogenase (NADP+) / methenyltetrahydrofolate cyclohydrolase / formyltetrahydrofolate synthetase: pug; methylenetetrahydrofolate dehydrogenase(NAD+) / 5,10-methenyltetrahydrofolate cyclohydrolase: Nmdmc.
4) 10-Formyltetrahydrofolate <=> Tetrahydrofolate. Tetrahydrofolate + Formate + ATP <=> ADP + Orthophosphate + 10-Formyltetrahydrofolate (R00943, EC 6.3.4.3). Catalysed by methylenetetrahydrofolate dehydrogenase (NADP+) / methenyltetrahydrofolate cyclohydrolase / formyltetrahydrofolate synthetase: pug.

## Methionine degradation (module M00035, complete in this genome)
1) L-Methionine => S-Adenosyl-L-methionine. Orthophosphate + Diphosphate + S-Adenosyl-L-methionine <=> ATP + L-Methionine + H2O (R00177, EC 2.5.1.6). Catalysed by S-adenosylmethionine synthetase: Sam-S (110177095).
2) S-Adenosyl-L-methionine => S-Adenosyl-L-homocysteine. Reaction R04858. No gene is listed for this step.
3) S-Adenosyl-L-homocysteine => L-Homocysteine. S-Adenosyl-L-homocysteine + H2O <=> Adenosine + L-Homocysteine (R00192, EC 3.13.2.1). Catalysed by adenosylhomocysteinase: Ahcy (110184529), AhcyL1 (110185332), AhcyL2 (110190849).
4) L-Serine + L-Homocysteine => L-Cystathionine. L-Serine + L-Homocysteine <=> L-Cystathionine + H2O (R01290, EC 4.2.1.22). Catalysed by cystathionine beta-synthase: Cbs (110175927).

## Further reactions
Sarcosine => Glycine. Sarcosine + Tetrahydrofolate + Electron-transferring flavoprotein <=> Glycine + 5,10-Methylenetetrahydrofolate + Reduced electron-transferring flavoprotein (R00611, EC 1.5.8.3). Catalysed by sarcosine dehydrogenase: Sardh (110191126).
L-Cystathionine => L-Cysteine. L-Cystathionine + H2O <=> L-Cysteine + Ammonia + 2-Oxobutanoate (R01001, EC 4.4.1.1). Catalysed by cystathionine gamma-lyase: 110189435.
Betaine aldehyde => Betaine. Betaine aldehyde + NAD+ + H2O <=> Betaine + NADH + 2 H+ (R02565, EC 1.2.1.8). Catalysed by aldehyde dehydrogenase family 7 member A1: Aldh7A1 (110190220).
Betaine aldehyde => Betaine. Betaine aldehyde + NADP+ + H2O <=> Betaine + NADPH + 2 H+ (R02566, EC 1.2.1.8). Catalysed by aldehyde dehydrogenase family 7 member A1: Aldh7A1.
Tetrahydrofolate <=> 5,10-Methylenetetrahydrofolate. [Protein]-S8-aminomethyldihydrolipoyllysine + Tetrahydrofolate <=> Dihydrolipoylprotein + 5,10-Methylenetetrahydrofolate + Ammonia (R04125, EC 2.1.2.10). Catalysed by glycine cleavage system T protein (aminomethyltransferase): 110183431.
5,10-Methylenetetrahydrofolate <=> Dihydrofolate. dUMP + 5,10-Methylenetetrahydrofolate <=> Dihydrofolate + dTMP (R02101, EC 2.1.1.45). Catalysed by thymidylate synthase: Ts (110185811).
Dihydrofolate <=> Tetrahydrofolate. Tetrahydrofolate + NAD+ <=> Dihydrofolate + NADH + H+ (R00936, EC 1.5.1.3). Catalysed by dihydrofolate reductase: Dhfr (110177353).
Dihydrofolate <=> Tetrahydrofolate. Tetrahydrofolate + NADP+ <=> Dihydrofolate + NADPH + H+ (R00939, EC 1.5.1.3). Catalysed by dihydrofolate reductase: Dhfr.
5,10-Methenyltetrahydrofolate => Folinic acid. Folinic acid <=> 5,10-Methenyltetrahydrofolate + H2O (R02300, EC 2.1.2.10). Catalysed by glycine cleavage system T protein (aminomethyltransferase): 110183431.
Folinic acid => 5,10-Methenyltetrahydrofolate. ATP + Folinic acid + H+ <=> ADP + Orthophosphate + 5,10-Methenyltetrahydrofolate (R02301, EC 6.3.3.2). Catalysed by 5-formyltetrahydrofolate cyclo-ligase: Mthfs (110178510).
5,10-Methenyltetrahydrofolate => Tetrahydrofolate. 5'-Phosphoribosylglycinamide + 5,10-Methenyltetrahydrofolate + H2O <=> 5'-Phosphoribosyl-N-formylglycinamide + Tetrahydrofolate (R04326, EC 2.1.2.2). Catalysed by phosphoribosylamine--glycine ligase / phosphoribosylglycinamide formyltransferase / phosphoribosylformylglycinamidine cyclo-ligase: Gart (110185553).
10-Formyltetrahydrofolate => Tetrahydrofolate. 10-Formyltetrahydrofolate + NADP+ + H2O <=> Tetrahydrofolate + CO2 + NADPH + H+ (R00941, EC 1.5.1.6). Catalysed by formyltetrahydrofolate dehydrogenase: 110185619.
10-Formyltetrahydrofolate <=> Tetrahydrofolate. 10-Formyltetrahydrofolate + 5'-Phosphoribosylglycinamide <=> Tetrahydrofolate + 5'-Phosphoribosyl-N-formylglycinamide (R04325, EC 2.1.2.2). Catalysed by phosphoribosylamine--glycine ligase / phosphoribosylglycinamide formyltransferase / phosphoribosylformylglycinamidine cyclo-ligase: Gart.
10-Formyltetrahydrofolate <=> Tetrahydrofolate. 10-Formyltetrahydrofolate + 1-(5'-Phosphoribosyl)-5-amino-4-imidazolecarboxamide <=> Tetrahydrofolate + 1-(5'-Phosphoribosyl)-5-formamido-4-imidazolecarboxamide (R04560, EC 2.1.2.3). Catalysed by phosphoribosylaminoimidazolecarboxamide formyltransferase / IMP cyclohydrolase: 110187706.
Glycine + S-Adenosyl-L-methionine => Sarcosine + S-Adenosyl-L-homocysteine. S-Adenosyl-L-methionine + Glycine <=> S-Adenosyl-L-homocysteine + Sarcosine (R00367, EC 2.1.1.20). Catalysed by glycine N-methyltransferase: Gnmt (110186710).
L-Homocysteine => L-Methionine. S-Methyl-L-methionine + L-Homocysteine <=> 2 L-Methionine (R11063, EC 2.1.1.10). Catalysed by homocysteine S-methyltransferase: Bhmt (110176874), 110176895.
Folate => Tetrahydrofolate. Tetrahydrofolate + 2 NAD+ <=> Folate + 2 NADH + 2 H+ (R00937, EC 1.5.1.3). Catalysed by dihydrofolate reductase: Dhfr.
Folate => Tetrahydrofolate. Tetrahydrofolate + 2 NADP+ <=> Folate + 2 NADPH + 2 H+ (R00940, EC 1.5.1.3). Catalysed by dihydrofolate reductase: Dhfr.
Folate <=> Dihydrofolate. Dihydrofolate + NAD+ <=> Folate + NADH + H+ (R02235, EC 1.5.1.3). Catalysed by dihydrofolate reductase: Dhfr.
Folate <=> Dihydrofolate. Dihydrofolate + NADP+ <=> Folate + NADPH + H+ (R02236, EC 1.5.1.3). Catalysed by dihydrofolate reductase: Dhfr.

## Other genes on the map
110186158: glycine dehydrogenase (decarboxylating), mitochondrial [K00281; EC 1.4.4.2]
110178959: dihydrolipoyl dehydrogenase, mitochondrial [K00382; EC 1.8.1.4]
ppl (110189972): glycine cleavage system H protein, mitochondrial [K02437]

## Modules complete in this genome
Methionine degradation (M00035)
C1-unit interconversion, eukaryotes (M00141)
Cysteine biosynthesis, homocysteine + serine => cysteine (M00338)
Glycine cleavage system (M00621)
